One subsystem of 1841481 (GEMsforTrophicLevels), a genome-scale metabolic model of Seriola lalandi dorsalis: 74 reactions and 27 genes.

1. HMR_0709, EC 3.1.2.2, 3.1.2.22
   H2O + palmitoyl-CoA → CoA + H+ + palmitate  (peroxisome)
   Genes: LOC111668437 or LOC111668423 or ppt1 or acot20 or ppt2b or acot7
   Evidence: PMID 10092594, 6151837

2. HMR_2172, EC 3.1.2.14, 3.1.2.21
   dodecanoyl-[ACP] + H2O → [ACP] + H+ + lauric acid  (cytosol)
   Genes: olah or fasn

3. HMR_2150, EC 2.3.1.85
   [ACP] + acetyl-CoA → acetyl-[ACP] + CoA  (cytosol)
   Genes: fasn
   Evidence: PMID 11750882, 4452359, 6137188, 7567999, 7834997, 8962082

4. HMR_2151, EC 2.3.1.85, 2.3.1.39
   [ACP] + malonyl-CoA → CoA + malonyl-[ACP]  (cytosol)
   Genes: fasn or mcat
   Evidence: PMID 11750882, 12882974, 4452359, 6137188, 7567999, 7834997, 8962082

5. 3-Oxoacyl-Acp Synthase, Mitochondrial Polyunsaturated Fatty Acid Biosynthesis, EC 2.3.1.85
   H+ + hexadecanoyl-[ACP] + malonyl-[ACP] → [ACP] + CO2 + 3-Oxostearoyl-ACP  (cytosol)
   Genes: oxsm
   Evidence: PMID 11750882, 4452359, 6137188, 7567999, 7834997, 8962082

6. Fatty Acid Synthase Polyunsaturated Fatty Acid Biosynthesis, EC 2.3.1.85
   H+ + NADPH + 3-Oxostearoyl-ACP → NADP+ + 3-Hydroxystearoyl-ACP  (cytosol)
   Genes: fasn
   Evidence: PMID 11750882, 4452359, 6137188, 7567999, 7834997, 8962082

7. Fatty Acid Synthase Polyunsaturated Fatty Acid Biosynthesis, EC 2.3.1.85
   3-Hydroxystearoyl-ACP → H2O + (2E)-Octadecenoyl-ACP  (cytosol)
   Genes: fasn
   Evidence: PMID 7567999

8. Fatty Acid Synthase Polyunsaturated Fatty Acid Biosynthesis, EC 2.3.1.85
   H+ + NADPH + (2E)-Octadecenoyl-ACP → NADP+ + Stearoyl-ACP  (cytosol)
   Genes: fasn
   Evidence: PMID 7567999

9. Oleoyl-Acp Hydrolase, EC 2.3.1.85
   H2O + Stearoyl-ACP → [ACP] + H+ + stearate  (cytosol)
   Genes: olah
   Evidence: PMID 7567999

10. HMR_2177, EC 3.1.2.14, 2.3.1.85
   H2O + tetradecanoyl-[ACP] → [ACP] + H+ + myristic acid  (cytosol)
   Genes: olah or fasn

11. HMR_2182, EC 3.1.2.14, 2.3.1.85
   H2O + hexadecanoyl-[ACP] → [ACP] + H+ + palmitate  (cytosol)
   Genes: olah or fasn
   Evidence: PMID 7567999

12. Fas180, EC 2.7.1.91
   3 H+ + malonyl-CoA + 2 NADPH + palmitate → CO2 + CoA + H2O + 2 NADP+ + stearate  (cytosol)
   Evidence: PMID 22041191

13. HMR_2248, EC 3.1.2.14, 2.3.1.85
   H2O + tridecanoyl-[ACP] → [ACP] + H+ + tridecylic acid  (cytosol)
   Genes: olah or fasn

14. HMR_2253, EC 3.1.2.14, 2.3.1.85
   H2O + pentadecanoyl-[ACP] → [ACP] + H+ + pentadecylic acid  (cytosol)
   Genes: olah or fasn

15. HMR_2258, EC 3.1.2.14, 2.3.1.85
   H2O + heptadecanoyl-[ACP] → [ACP] + H+ + margaric acid  (cytosol)
   Genes: olah or fasn

16. Fatty Acyl Coenzyme A Desaturase (N-C18:2CoA -> N-C18:3CoA), EC 1.14.19.1
   H+ + linolenoyl-CoA + NADH + O2 → (6Z,9Z,12Z,15Z)-octadecatetraenoyl-CoA + 2 H2O + NAD+  (cytosol)
   Genes: fads2

17. Fatty-Acyl Coenzyme A Elongation (N-C20:4CoA), EC 2.3.1.86
   (6Z,9Z,12Z,15Z)-octadecatetraenoyl-CoA + 5 H+ + malonyl-CoA + 4 NADPH + O2 → (8Z,11Z,14Z,17Z)-eicosatetraenoyl-CoA + CO2 + CoA + 3 H2O + 4 NADP+  (cytosol)
   Genes: elovl5 or elovl4a or elovl6 or LOC111672788
   Evidence: PMID 11138005, 15189125

18. Fatty Acyl Coenzyme A Desaturase (N-C18:2CoA -> N-C18:3CoA), EC 1.14.99.25
   H+ + linoleoyl-CoA + NADH + O2 → gamma-linolenoyl-CoA + 2 H2O + NAD+  (cytosol)
   Genes: fads2

19. Fatty-Acyl Coenzyme A Elongation (N-C18:3CoA), EC 2.3.1.86
   gamma-linolenoyl-CoA + 5 H+ + malonyl-CoA + 4 NADPH + O2 → CO2 + CoA + dihomo-gamma-linolenoyl-CoA + 3 H2O + 4 NADP+  (cytosol)
   Genes: elovl5 or elovl4a or elovl6 or LOC111672788
   Evidence: PMID 11138005, 15189125

20. Fatty Acyl Coenzyme A Desaturase (N-C22:4CoA -> N-C22:5CoA), EC 1.14.19.1
   H+ + NADH + O2 + (7Z,10Z,13Z,16Z)-docosatetraenoyl-CoA → (4Z,7Z,10Z,13Z,16Z)-docosapentaenoyl-CoA + 2 H2O + NAD+  (peroxisome)

21. Fatty Acyl Coenzyme A Desaturase (N-C22:5CoA -> N-C22:6CoA), EC 1.14.19.1
   H+ + NADH + O2 + (7Z,10Z,13Z,16Z,19Z)-docosapentaenoyl-CoA → (4Z,7Z,10Z,13Z,16Z,19Z)-docosahexaenoyl-CoA + 2 H2O + NAD+  (peroxisome)

22. Fatty-Acyl Coenzyme A Elongation (N-C20:4CoA), EC 2.3.1.86
   arachidonyl-CoA + 5 H+ + malonyl-CoA + 4 NADPH + O2 → (7Z,10Z,13Z,16Z)-docosatetraenoyl-CoA + CO2 + CoA + 3 H2O + 4 NADP+  (cytosol)
   Genes: elovl5 or elovl4a or elovl6 or LOC111672788
   Evidence: PMID 11138005, 15189125

23. Fatty-Acyl Coenzyme A Elongation (N-C20:5CoA), EC 2.3.1.86
   (5Z,8Z,11Z,14Z,17Z)-eicosapentaenoyl-CoA + 5 H+ + malonyl-CoA + 4 NADPH + O2 → (7Z,10Z,13Z,16Z,19Z)-docosapentaenoyl-CoA + CO2 + CoA + 3 H2O + 4 NADP+  (cytosol)
   Genes: elovl5 or elovl4a or elovl6 or LOC111672788
   Evidence: PMID 11138005, 15189125

24. Fatty Acyl Coenzyme A Synthase (N-C8:0CoA), Lumped Reaction, EC 2.3.1.86
   acetyl-CoA + 9 H+ + 3 malonyl-CoA + 6 NADPH → 3 CO2 + 3 CoA + 3 H2O + 6 NADP+ + octanoyl-CoA  (cytosol)
   Genes: fasn
   Evidence: PMID 11756679, 15507492, 2669958

25. Fatty Acyl Coenzyme A Synthase (N-C10:0CoA), EC 2.3.1.86
   3 H+ + malonyl-CoA + 2 NADPH + octanoyl-CoA → CO2 + CoA + decanoyl-CoA + H2O + 2 NADP+  (cytosol)
   Evidence: PMID 11756679, 15507492, 2669958

26. Fatty-Acyl Coenzyme A Synthase (N-C12:0CoA), EC 2.3.1.86
   decanoyl-CoA + 3 H+ + malonyl-CoA + 2 NADPH → CO2 + CoA + H2O + lauroyl-CoA + 2 NADP+  (cytosol)
   Evidence: PMID 11756679, 15507492

27. Fatty-Acyl Coenzyme A Synthase (N-C14:0CoA), EC 2.3.1.86
   3 H+ + lauroyl-CoA + malonyl-CoA + 2 NADPH → CO2 + CoA + H2O + myristoyl-CoA + 2 NADP+  (cytosol)
   Evidence: PMID 11756679, 15507492, 2669958

28. Fatty-Acyl Coenzyme A Synthase (N-C16:0CoA), EC 2.3.1.86
   3 H+ + malonyl-CoA + myristoyl-CoA + 2 NADPH → CO2 + CoA + H2O + 2 NADP+ + palmitoyl-CoA  (cytosol)
   Evidence: PMID 11756679, 15507492, 2669958

29. Palmitoyl Coenzyme A Desaturase (N-C16:0CoA -> N-C16:1CoA), EC 1.14.19.1
   H+ + NADH + O2 + palmitoyl-CoA → 2 H2O + NAD+ + palmitoleoyl-CoA  (cytosol)
   Genes: LOC111647940 or LOC111673048 or scd or ENSSLDG00000025564
   Evidence: PMID 14967823

30. RE3241, EC 2.3.1.16
   H+ + malonyl-CoA + palmitoleoyl-CoA → CO2 + CoA + 3-Oxo-Cis-9-Octadecenoyl Coenzyme A  (cytosol)
   Genes: elovl5 or elovl4a or elovl6 or LOC111672788
   Evidence: PMID 10970790

31. RE3242, EC 2.3.1.16
   H+ + NADPH + 3-Oxo-Cis-9-Octadecenoyl Coenzyme A ⇌ NADP+ + 3(S)-Hydroxy-Cis-9-Octadecenoyl Coenzyme A  (cytosol)
   Evidence: PMID 10970790

32. RE3243, EC 4.2.1.17
   3(S)-Hydroxy-Cis-9-Octadecenoyl Coenzyme A ⇌ H2O + Trans,Cis-2,9-Octadecadienoyl Coenzyme A  (cytosol)
   Evidence: PMID 10970790, 11567032, 2114179

33. RE3244, EC 5.1.99.4
   H+ + NADPH + Trans,Cis-2,9-Octadecadienoyl Coenzyme A ⇌ NADP+ + oleoyl-CoA  (cytosol)
   Evidence: PMID 10970790

34. Fatty Acyl Coenzyme A Desaturase (N-C18:1CoA -> N-C18:2CoA), EC 1.14.99.25
   H+ + NADH + O2 + oleoyl-CoA → (6Z,9Z)-octadecadienoyl-CoA + 2 H2O + NAD+  (cytosol)
   Genes: fads2

35. Fatty-Acyl Coenzyme A Synthase (N-C18:0CoA), EC 2.3.1.86
   3 H+ + malonyl-CoA + 2 NADPH + palmitoyl-CoA → CO2 + CoA + H2O + 2 NADP+ + stearoyl-CoA  (cytosol)
   Evidence: PMID 11756679, 15507492, 2669958

36. Stearoyl Coenzyme A Desaturase (N-C18:0CoA -> N-C18:1CoA), EC 1.14.19.1
   H+ + NADH + O2 + stearoyl-CoA → 2 H2O + NAD+ + oleoyl-CoA  (cytosol)
   Genes: LOC111647940 or LOC111673048 or scd or ENSSLDG00000025564
   Evidence: PMID 14967823

37. Stearoyl Coenzyme A Desaturase (N-C18:0CoA -> N-C18:1CoA), EC 1.14.19.1
   H+ + NADH + O2 + stearoyl-CoA → 2 H2O + NAD+ + 11-Octadecenoyl Coenzyme A  (cytosol)
   Genes: LOC111647940 or LOC111673048 or scd or ENSSLDG00000025564
   Evidence: PMID 14967823

38. Fatty Acyl Coenzyme A Desaturase (N-C18:1CoA -> N-C18:2CoA), EC 1.14.19.1
   H+ + NADH + O2 + 11-Octadecenoyl Coenzyme A → (6Z,9Z)-octadecadienoyl-CoA + 2 H2O + NAD+  (cytosol)
   Genes: fads2

39. Stearoyl Coenzyme A Desaturase (N-C18:0CoA -> N-C18:1CoA), EC 1.14.19.1
   H+ + NADH + O2 + stearoyl-CoA → (2E)-octadecenoyl-CoA + 2 H2O + NAD+  (cytosol)
   Genes: LOC111647940 or LOC111673048 or scd or ENSSLDG00000025564
   Evidence: PMID 14967823

40. Fatty Acyl Coenzyme A Desaturase (N-C18:1CoA -> N-C18:2CoA), EC 1.14.99.25
   (2E)-octadecenoyl-CoA + H+ + NADH + O2 → (6Z,9Z)-octadecadienoyl-CoA + 2 H2O + NAD+  (cytosol)
   Genes: fads2

41. Desaturation of Myristic Acid to 9-Tetradecenoic Acid, EC 1.14.19.1
   H+ + myristoyl-CoA + NADH + O2 → 2 H2O + NAD+ + Tetradecenoyl Coenzyme A (N-C14:1)  (cytosol)
   Genes: fads2

42. B-Ketoacyl Synthetase (Palmitate, N-C16:0), EC 2.3.1.85
   acetyl-CoA + 20 H+ + 7 malonyl-CoA + 14 NADPH → 7 CO2 + 8 CoA + 6 H2O + 14 NADP+ + palmitate  (cytosol)
   Evidence: PMID 11756679, 15507492, 2669958

43. (3R)-3-Hydroxytetradecanoyl-[Acyl-Carrier-Protein]:NADP+ Oxidoreductase Fatty Acid Biosynthesis, EC 2.3.1.85
   HMA + NADP+ → 3-oxotetradecanoyl-[ACP] + H+ + NADPH  (cytosol)
   Genes: fasn
   Evidence: PMID 11750882, 4452359, 6137188, 7567999, 7834997, 8962082

44. Palmitoyl Coenzyme A Hydrolase, EC 3.1.2.2
   H2O + stearoyl-CoA ⇌ CoA + H+ + stearate  (mitochondria)
   Genes: LOC111668437 or LOC111668423 or acot20 or acot7
   Evidence: PMID 10092594, 10578051, 16103133, 16940157, 9153233

45. Palmitoyl Coenzyme A Hydrolase, EC 3.1.2.2
   H2O + stearoyl-CoA ⇌ CoA + H+ + stearate  (peroxisome)
   Genes: LOC111668437 or LOC111668423 or acot8 or acot20
   Evidence: PMID 10092594, 10578051, 16103133, 16940157, 9153233

46. RE0569
   H+ + malonyl-CoA + eicosanoyl-CoA → CO2 + CoA + 3-oxodocosanoyl-CoA  (extracellular)
   Genes: loxl2b or loxl2a
   Evidence: PMID 10479480

47. RE0572, EC 1.3.1.93
   H+ + NADPH + (2E)-docosenoyl-CoA ⇌ NADP+ + docosanoyl-CoA  (nucleus)
   Genes: cinp
   Evidence: PMID 10479480

48. RE0573, EC 2.3.1.199
   H+ + docosanoyl-CoA + malonyl-CoA → CoA + CO2 + 3-oxotetracosanoyl-CoA  (nucleus)
   Genes: hirip3
   Evidence: PMID 10479480

49. Palmitoyl Coenzyme A Hydrolase, EC 3.1.2.2
   eicosanoyl-CoA + H2O ⇌ CoA + H+ + eicosanoate  (mitochondria)
   Genes: LOC111668437 or LOC111668423 or acot20 or acot7
   Evidence: PMID 10092594, 10578051, 16103133, 16940157, 9153233

50. Palmitoyl Coenzyme A Hydrolase, EC 3.1.2.2
   eicosanoyl-CoA + H2O ⇌ CoA + H+ + eicosanoate  (peroxisome)
   Genes: LOC111668437 or LOC111668423 or acot8 or acot20
   Evidence: PMID 10092594, 10578051, 16103133, 16940157, 9153233

51. Palmitoyl Coenzyme A Hydrolase, EC 3.1.2.2
   docosanoyl-CoA + H2O ⇌ CoA + H+ + behenic acid  (mitochondria)
   Genes: LOC111668437 or LOC111668423 or acot20 or acot7
   Evidence: PMID 10092594, 10578051, 16103133, 16940157, 9153233

52. Palmitoyl Coenzyme A Hydrolase, EC 3.1.2.2
   docosanoyl-CoA + H2O ⇌ CoA + H+ + behenic acid  (peroxisome)
   Genes: LOC111668437 or LOC111668423 or acot8 or acot20
   Evidence: PMID 10092594, 10578051, 16103133, 16940157, 9153233

53. Palmitoyl Coenzyme A Hydrolase, EC 3.1.2.2
   H2O + tetracosanoyl-CoA ⇌ CoA + H+ + lignocerate  (mitochondria)
   Genes: LOC111668437 or LOC111668423 or acot20 or acot7
   Evidence: PMID 10092594, 10578051, 16103133, 16940157, 9153233

54. Palmitoyl Coenzyme A Hydrolase, EC 3.1.2.2
   H2O + tetracosanoyl-CoA ⇌ CoA + H+ + lignocerate  (peroxisome)
   Genes: LOC111668437 or LOC111668423 or acot8 or acot20
   Evidence: PMID 10092594, 10578051, 16103133, 16940157, 9153233

55. RE0580, EC 3.1.2.2
   H+ + palmitoyl-CoA + malonyl-CoA → CoA + CO2 + 3-oxooctadecanoyl-CoA  (lysosome)
   Genes: ctsa
   Evidence: PMID 10479480

56. RE0580, EC 3.1.2.2
   H+ + malonyl-CoA + palmitoyl-CoA → CO2 + CoA + 3-oxooctadecanoyl-CoA  (endoplasmic reticulum)
   Genes: elovl5 or elovl1a or elovl1b or elovl6
   Evidence: PMID 10479480

57. RE0581, EC 2.7.4.9
   H+ + NADPH + 3-oxooctadecanoyl-CoA ⇌ NADP+ + 3-hydroxyoctadecanoyl-CoA  (endoplasmic reticulum)
   Genes: elovl1a or elovl1b
   Evidence: PMID 10479480

58. RE0582, EC 2.7.4.9
   3-hydroxyoctadecanoyl-CoA ⇌ H2O + (2E)-octadecenoyl-CoA  (nucleus)
   Genes: hirip3
   Evidence: PMID 10479480

59. RE3241, EC 2.3.1.16
   H+ + malonyl-CoA + palmitoleoyl-CoA → CO2 + CoA + 3-Oxo-Cis-9-Octadecenoyl Coenzyme A  (endoplasmic reticulum)
   Genes: elovl5 or elovl1a or elovl1b or elovl6
   Evidence: PMID 10970790

60. RE3242, EC 4.2.1.17
   H+ + NADPH + 3-Oxo-Cis-9-Octadecenoyl Coenzyme A ⇌ NADP+ + 3(S)-Hydroxy-Cis-9-Octadecenoyl Coenzyme A  (endoplasmic reticulum)
   Genes: elovl1a or elovl1b
   Evidence: PMID 10970790

61. RE3243, EC 4.2.1.17
   3(S)-Hydroxy-Cis-9-Octadecenoyl Coenzyme A ⇌ H2O + Trans,Cis-2,9-Octadecadienoyl Coenzyme A  (endoplasmic reticulum)
   Genes: elovl1a or elovl1b
   Evidence: PMID 10970790, 11567032, 2114179

62. RE3244
   H+ + NADPH + Trans,Cis-2,9-Octadecadienoyl Coenzyme A ⇌ NADP+ + oleoyl-CoA  (endoplasmic reticulum)
   Genes: elovl1a or elovl1b
   Evidence: PMID 10970790

63. RE3224
   H+ + malonyl-CoA + oleoyl-CoA → CO2 + CoA + 3-oxo-11-cis-eicosenoyl-CoA  (endoplasmic reticulum)
   Genes: elovl5 or elovl1a or elovl1b or elovl6
   Evidence: PMID 10970790

64. RE3227
   H+ + NADPH + 3-oxo-11-cis-eicosenoyl-CoA ⇌ NADP+ + 3(S)-hydroxy-11-cis-eicosenoyl-CoA  (endoplasmic reticulum)
   Genes: elovl1a or elovl1b
   Evidence: PMID 10970790

65. RE3228
   3(S)-hydroxy-11-cis-eicosenoyl-CoA ⇌ H2O + trans,cis-2,11-eicosadienoyl-CoA  (endoplasmic reticulum)
   Genes: elovl1a or elovl1b
   Evidence: PMID 10970790

66. RE3229
   H+ + NADPH + trans,cis-2,11-eicosadienoyl-CoA ⇌ (11Z)-eicosenoyl-CoA + NADP+  (endoplasmic reticulum)
   Genes: elovl1a or elovl1b
   Evidence: PMID 10970790

67. RE3225
   (11Z)-eicosenoyl-CoA + H+ + malonyl-CoA → CO2 + CoA + 3-oxo-13cis-docosenoyl-CoA  (endoplasmic reticulum)
   Genes: elovl5 or elovl1a or elovl1b or elovl6
   Evidence: PMID 10970790

68. RE3230
   H+ + NADPH + 3-oxo-13cis-docosenoyl-CoA ⇌ NADP+ + 3(S)-hydroxy-13-cis-docosenoyl-CoA  (endoplasmic reticulum)
   Genes: elovl1a or elovl1b
   Evidence: PMID 10970790

69. RE3231
   3(S)-hydroxy-13-cis-docosenoyl-CoA ⇌ H2O + trans,cis-2,13-docosadienoyl-CoA  (endoplasmic reticulum)
   Genes: elovl1a or elovl1b
   Evidence: PMID 10970790

70. RE3232
   H+ + NADPH + trans,cis-2,13-docosadienoyl-CoA ⇌ (13Z)-docosenoyl-CoA + NADP+  (endoplasmic reticulum)
   Genes: elovl1a or elovl1b
   Evidence: PMID 10970790

71. RE3226
   (13Z)-docosenoyl-CoA + H+ + malonyl-CoA → CO2 + CoA + 3-oxo-cis-15-tetracosaenoyl-CoA  (endoplasmic reticulum)
   Genes: elovl5 or elovl1a or elovl1b or elovl6
   Evidence: PMID 10970790

72. RE3234, EC 1.1.1.35
   H+ + NADPH + 3-oxo-cis-15-tetracosaenoyl-CoA ⇌ NADP+ + 3(S)-hydroxy-cis-15-tetracosaenoyl-CoA  (endoplasmic reticulum)
   Genes: elovl1a or elovl1b
   Evidence: PMID 10970790

73. RE3235, EC 1.1.1.35
   3(S)-hydroxy-cis-15-tetracosaenoyl-CoA ⇌ H2O + trans,cis-2,15-tetracosadienoyl-CoA  (endoplasmic reticulum)
   Genes: elovl1a or elovl1b
   Evidence: PMID 10970790

74. RE3236
   H+ + NADPH + trans,cis-2,15-tetracosadienoyl-CoA ⇌ (15Z)-tetracosenoyl-CoA + NADP+  (endoplasmic reticulum)
   Genes: elovl1a or elovl1b
   Evidence: PMID 10970790

Subsystem: Fatty acid biosynthesis